Organism: Chlamydomonas reinhardtii
Source: MapMan bin assignment (MapMan 3, JGI v5.5)

Regulation of transcription (9):
CHLRE_06g278229v5, CHLRE_17g698233v5, CHLRE_10g433350v5, CHLRE_07g335150v5, CHLRE_16g686100v5, CHLRE_16g692500v5, CHLRE_06g300600v5, CHLRE_01g070932v5, CHLRE_02g112750v5

MapMan bin: development > squamosa promoter binding like (SPL);RNA
Parent bin: development
Child terms with annotated genes: development > squamosa promoter binding like (SPL);RNA > regulation of transcription (9)
